# Xylene degradation - Sporosarcina pasteurii
KEGG pathway spae00622
Organism: Sporosarcina pasteurii (Prokaryotes > Bacteria > Bacilli > Sporosarcina)
Derived from the reference map by orthology, which does not show that the pathway is active here.
Only part of this genome's gene assignments is listed here.
Class: Metabolism > Xenobiotics biodegradation and metabolism

## Reactions
* 4-Methylbenzyl alcohol => p-Tolualdehyde. 4-Methylbenzyl alcohol + NAD+ <=> p-Tolualdehyde + NADH + H+ (R05282, EC 1.1.1.90). Catalysed by aryl-alcohol dehydrogenase: E2C16_10850.
* 2-Methylbenzyl alcohol => 2-Methylbenzaldehyde. 2-Methylbenzyl alcohol + NAD+ <=> 2-Methylbenzaldehyde + NADH + H+ (R05348, EC 1.1.1.90). Catalysed by aryl-alcohol dehydrogenase: E2C16_10850.
* 3-Methylbenzyl alcohol => 3-Methylbenzaldehyde. 3-Methylbenzyl alcohol + NAD+ <=> 3-Methylbenzaldehyde + NADH + H+ (R05347, EC 1.1.1.90). Catalysed by aryl-alcohol dehydrogenase: E2C16_10850.
* p-Cumate => cis-2,3-Dihydroxy-2,3-dihydro-p-cumate. p-Cumate + Oxygen + NADH + H+ <=> cis-2,3-Dihydroxy-2,3-dihydro-p-cumate + NAD+ (R05247, EC 1.14.12.25). Catalysed by p-cumate 2,3-dioxygenase subunit alpha: E2C16_04425; p-cumate 2,3-dioxygenase subunit beta: E2C16_04430.
* 2-Hydroxy-2,4-pentadienoate => 4-Hydroxy-2-oxopentanoate. 2-Hydroxy-2,4-pentadienoate + H2O <=> 4-Hydroxy-2-oxopentanoate (R02601, EC 4.2.1.80). Catalysed by 2-keto-4-pentenoate hydratase: E2C16_00160, E2C16_04450, E2C16_12290.
* 4-Hydroxy-2-oxopentanoate => Pyruvate + Acetaldehyde. Acetaldehyde + Pyruvate <=> 4-Hydroxy-2-oxopentanoate (R00750, EC 4.1.3.39). Catalysed by 4-hydroxy 2-oxovalerate aldolase: dmpG (E2C16_04460), dmpG (E2C16_12280).
* Acetaldehyde <=> Acetyl-CoA. Acetaldehyde + CoA + NAD+ <=> Acetyl-CoA + NADH + H+ (R00228, EC 1.2.1.10). Catalysed by acetaldehyde dehydrogenase: E2C16_04455, E2C16_12285.
* 4-Methylcatechol => 2-Hydroxy-5-methyl-cis,cis-muconic semialdehyde. 4-Methylcatechol + Oxygen <=> 2-Hydroxy-5-methyl-cis,cis-muconic semialdehyde (R05295, EC 1.13.11.2). Catalysed by catechol 2,3-dioxygenase: E2C16_04475; catechol 2,3-dioxygenase: E2C16_12445.
* 2-Hydroxy-5-methyl-cis,cis-muconic semialdehyde => 2-Hydroxy-5-methyl-cis,cis-muconate. 2-Hydroxy-5-methyl-cis,cis-muconic semialdehyde + NAD+ + H2O <=> 2-Hydroxy-5-methyl-cis,cis-muconate + NADH + H+ (R05353, EC 1.2.1.85). Catalysed by aminomuconate-semialdehyde/2-hydroxymuconate-6-semialdehyde dehydrogenase: E2C16_04445, E2C16_12265.
* 2-Hydroxy-5-methyl-cis,cis-muconate <=> 2-Oxo-5-methyl-cis-muconate (R05389, EC 5.3.2.6). Catalysed by 4-oxalocrotonate tautomerase: E2C16_04470, E2C16_06890, E2C16_11770, E2C16_12270.
* 2-Oxo-5-methyl-cis-muconate => 2-Hydroxy-cis-hex-2,4-dienoate. 2-Oxo-5-methyl-cis-muconate <=> 2-Hydroxy-cis-hex-2,4-dienoate + CO2 (R05374, EC 4.1.1.77). Catalysed by 2-oxo-3-hexenedioate decarboxylase: E2C16_04465, E2C16_12275.
* 2,3-Dihydroxytoluene => 2-Hydroxy-6-keto-2,4-heptadienoate. 2,3-Dihydroxytoluene + Oxygen <=> 2-Hydroxy-6-keto-2,4-heptadienoate (R04089, EC 1.13.11.2). Catalysed by catechol 2,3-dioxygenase: E2C16_04475; catechol 2,3-dioxygenase: E2C16_12445.

## Modules complete in this genome
* Catechol meta-cleavage, catechol => acetyl-CoA / 4-methylcatechol => propanoyl-CoA (M00569)
